Carbohydrate-active enzymes of one genome, by CAZy family (JGI protein ids).
Glycoside Hydrolases (GH) in 2 proteins; GlycosylTransferases (GT) in 8 proteins

GH19
  1922
GH37
  695
GT2
  140
  981
GT4
  1910
GT15
  988
GT20
  78
  85
GT39
  688
GT76
  1847

Together, these records describe Encephalitozoon cuniculi GB-M1 (Enccu1).